Pnalgiovense (Penicillium-GEMs): Reactions with no subsystem (part 1 of 6)
Organism: Penicillium nalgiovense
1017 reactions and 760 genes.

1. no name ENZRXN-16491 (RXN-10465)
   N1-acetylspermine + oxygen + H2O => N-(3-acetamidopropyl)-4-aminobutanal + hydrogen peroxide + propane-1,3-diamine  (CCO-CYTOSOL)
   Genes: PENSP3T00000010250 or PENSP3T00000011469

2. no name ENZRXN-22934 (2.5.1.46-RXN)
   an [eIF5A-precursor]-lysine + spermidine <=> H+ + an [eIF5A-precursor]-deoxyhypusine + propane-1,3-diamine  (CCO-CYTOSOL)
   Genes: PENSP3T00000008234

3. no name ENZRXN-14895 (DEOXYHYPUSINE-MONOOXYGENASE-RXN)
   oxygen + a reduced electron acceptor + an [eIF5A-precursor]-deoxyhypusine => an [eIF5A]-hypusine + an oxidized electron acceptor + H2O  (CCO-CYTOSOL)
   Genes: PENSP3T00000000870

4. no name ENZRXN-18447 (RXN-11915)
   citronellyll-CoA + an oxidized electron acceptor => cis-geranyl-CoA + a reduced electron acceptor  (CCO-CYTOSOL)
   Genes: PENSP3T00000004117 or PENSP3T00000007244 or PENSP3T00000010665

5. no name ENZRXN-13029 (RXN-8218)
   4-ketotorulene + oxygen + a reduced electron acceptor => an oxidized electron acceptor + H2O + 3-hydroxy-4-ketotorulene  (CCO-CYTOSOL)
   Genes: PENSP3T00000006376 or PENSP3T00000011513

6. no name ENZRXN490-3738 (NADPH-DEHYDROGENASE-RXN)
   H+ + NADPH + an oxidized electron acceptor <=> a reduced electron acceptor + NADP+  (CCO-CYTOSOL)
   Genes: PENSP3T00000003721 or PENSP3T00000004091

7. no name ENZRXN-19417 (RXN-8340)
   S-adenosyl-L-methionine + GTP + a reduced electron acceptor => (8S)-3',8-cyclo-7,8-dihydroguanosine 5'-triphosphate + an oxidized electron acceptor + L-methionine + 5'-deoxyadenosine + H+  (CCO-CYTOSOL)
   Genes: PENSP3T00000002608

8. Branched-chain acyl-CoA dehydrogenase (2-MEBUCOA-FAD-RXN)
   an oxidized electron acceptor + 2-methylbutanoyl-CoA <=> a reduced electron acceptor + (E)-2-methylcrotonoyl-CoA  (CCO-CYTOSOL)
   Genes: PENSP3T00000001043

9. no name RXN-12957 (RXN-12957)
   an oxidized electron acceptor + glutaryl-CoA <=> a reduced electron acceptor + (E)-glutaconyl-CoA  (CCO-CYTOSOL)
   Genes: PENSP3T00000001662 or PENSP3T00000005261

10. no name ENZRXN-19285 (RXN-12473)
   a carboxy-adenylated + an [L-cysteine desulfurase] L-cysteine persulfide + a reduced electron acceptor => a thiocarboxylated + H+ + AMP + an oxidized electron acceptor + an [L-cysteine desulfurase]-L-cysteine  (CCO-CYTOSOL)
   Genes: PENSP3T00000003442

11. no name HYDROPEROXIDI-ENZRXN (RXN-8667)
   a reduced electron acceptor + hydrogen peroxide <=> 2 H2O + an oxidized electron acceptor  (CCO-CYTOSOL)
   Genes: PENSP3T00000010662

12. no name ENZRXN-14651 (RXN-8782)
   an oxidized electron acceptor + keto-L-sorbose => L-sorbosone + a reduced electron acceptor  (CCO-CYTOSOL)
   Genes: PENSP3T00000009836

13. no name ENZRXN-18853 (RXN-12226)
   oxygen + a reduced electron acceptor + alpha-carotene => an oxidized electron acceptor + alpha-cryptoxanthin + H2O  (CCO-CYTOSOL)
   Genes: PENSP3T00000007108

14. no name D-2-HYDROXY-ACID-DEHYDROGENASE-RXN (D-2-HYDROXY-ACID-DEHYDROGENASE-RXN)
   (R)-lactate + an oxidized electron acceptor <=> pyruvate + a reduced electron acceptor  (CCO-CYTOSOL)
   Genes: PENSP3T00000004180

15. no name _4.1.1.64-RXN (4.1.1.64-RXN)
   a 2,2-dialkylglycine + pyruvate + H+ <=> L-alanine + a dialkyl ketone + CO2  (CCO-CYTOSOL)
   Genes: PENSP3T00000003552

16. no name ENZRXN-20826 (RXN-13670)
   L-alanine + isobutanal <=> pyruvate + 2-methylpropanamine  (CCO-CYTOSOL)
   Genes: PENSP3T00000002016 or PENSP3T00000011051

17. no name ENZRXN-22071 (RXN-14860)
   pyruvate + H+ + S-methyl-L-methionine + NADPH <=> NADP+ + H2O + sulfonopine  (CCO-CYTOSOL)
   Genes: PENSP3T00000001059

18. L-aspartate-4-semialdehyde hydro-lyase (adding pyruvate and cyclizing) (r0691)
   pyruvate + L-aspartate-semialdehyde => (S)-2,3-dihydrodipicolinate + 2 H2O  (CCO-CYTOSOL)
   Genes: PENSP3T00000011142

19. L-alanine:2-oxoglutarate aminotransferase (r0542)
   L-alanine + 2-oxoglutarate <=> L-glutamate + pyruvate  (CCO-CYTOSOL)
   Genes: PENSP3T00000000060

20. L-glutamate:NAD+ oxidoreductase (deaminating) (r0551)
   L-glutamate + H2O + NAD+ => ammonia + 2-oxoglutarate + NADH  (CCO-CYTOSOL)
   Genes: PENSP3T00000004417

21. no name HYDROXYACID-OXOACID-TRANSHYDROGENASE-RXN (HYDROXYACID-OXOACID-TRANSHYDROGENASE-RXN)
   2-oxoglutarate + (S)-3-hydroxybutanoate <=> acetoacetate + (R)-2-hydroxyglutarate  (CCO-CYTOSOL)
   Genes: PENSP3T00000009142

22. no name RXN-14823 (RXN-14823)
   (R)-dichlorprop + oxygen + 2-oxoglutarate => succinate + 2,4-dichlorophenol + CO2 + pyruvate  (CCO-CYTOSOL)
   Genes: PENSP3T00000008525

23. no name ENZRXN-3121 (2.6.1.46-RXN)
   L-2,4-diaminobutanoate + pyruvate <=> L-alanine + L-aspartate-semialdehyde  (CCO-CYTOSOL)

24. L-alanine:tRNA(Ala) ligase (AMP-forming) (r0763)
   transfer RNA + ATP + L-alanine => AMP + an L-alanyl-[tRNAala] + diphosphate  (CCO-CYTOSOL)
   Genes: PENSP3T00000008888

25. L-homoserine:NADP+ oxidoreductase (r0621)
   L-aspartate-semialdehyde + NADPH => L-homoserine + NADP+  (CCO-CYTOSOL)
   Genes: PENSP3T00000010552

26. L-homoserine:NAD+ oxidoreductase (r0622)
   L-aspartate-semialdehyde + NADH => L-homoserine + NAD+  (CCO-CYTOSOL)
   Genes: PENSP3T00000010552

27. no name _3-OXOACID-COA-TRANSFERASE-RXN (3-OXOACID-COA-TRANSFERASE-RXN)
   a 3-oxo acid + succinyl-CoA <=> succinate + a 3-oxoacyl-CoA  (CCO-CYTOSOL)
   Genes: PENSP3T00000010588 or PENSP3T00000011611

28. no name _2.8.3.13-RXN (2.8.3.13-RXN)
   succinyl-CoA + 3-hydroxy-3-methylglutarate <=> (S)-3-hydroxy-3-methylglutaryl-CoA + succinate  (CCO-CYTOSOL)
   Genes: PENSP3T00000003701

29. no name ENZRXN-14526 (SUCCINATE--COA-LIGASE-GDP-FORMING-RXN_2)
   GTP + CoA + succinate <=> succinyl-CoA + GDP + phosphate  (CCO-CYTOSOL)
   Genes: PENSP3T00000010859

30. no name RXN-14822 (RXN-14822)
   oxygen + (R)-mecoprop + 2-oxoglutarate => succinate + pyruvate + 2-methyl-4-chlorophenol + CO2  (CCO-CYTOSOL)
   Genes: PENSP3T00000008525

31. no name RXN-14300 (RXN-14300)
   2-oxoglutarate + 4-hydroxybutanoate => succinate semialdehyde + (R)-2-hydroxyglutarate  (CCO-CYTOSOL)
   Genes: PENSP3T00000009142

32. no name RXN-13186 (RXN-13186)
   a [protein] N6,N6-dimethyl-L-lysine + H+ + 2 oxygen + 2 2-oxoglutarate => 2 CO2 + 2 formaldehyde + 2 succinate + a [protein]-L-lysine  (CCO-CYTOSOL)
   Genes: PENSP3T00000005282

33. D-xylulose-5-phosphate:formaldehyde glycolaldehydetransferase (r0158)
   D-glyceraldehyde 3-phosphate + dihydroxyacetone <=> D-xylulose 5-phosphate + formaldehyde  (CCO-CYTOSOL)
   Genes: PENSP3T00000002708 or PENSP3T00000010806

34. no name ALKYLHALIDASE-RXN (ALKYLHALIDASE-RXN)
   bromochloromethane + H2O <=> chloride + bromide + formaldehyde + 2 H+  (CCO-CYTOSOL)
   Genes: PENSP3T00000003334 or PENSP3T00000011320

35. no name ENZRXN0-7790 (RXN0-7078)
   a [protein] acetyl-L-lysine + H2O + NAD+ <=> 3''-O-acetyl-ADP-ribose + nicotinamide + a [protein]-L-lysine  (CCO-CYTOSOL)
   Genes: PENSP3T00000008494

36. no name ENZRXN-20453 (2.6.1.57-RXN)
   an aromatic amino acid + 2-oxoglutarate <=> an aromatic oxo-acid + L-glutamate  (CCO-CYTOSOL)
   Genes: PENSP3T00000010244

37. no name GLUTAMATE-1-KINASE-RXN (GLUTAMATE-1-KINASE-RXN)
   ATP + L-glutamate <=> ADP + alpha-L-glutamyl phosphate  (CCO-CYTOSOL)
   Genes: PENSP3T00000009111

38. gamma-glutamyl phosphate reductase (r0574)
   NADPH + alpha-L-glutamyl phosphate => L-glutamate-5-semialdehyde + phosphate + NADP+  (CCO-CYTOSOL)
   Genes: PENSP3T00000011029

39. no name ENZRXN-1381 (ORNITHINE--OXO-ACID-AMINOTRANSFERASE-RXN)
   a 2-oxo carboxylate + L-ornithine <=> L-glutamate-5-semialdehyde + a standard alpha amino acid  (CCO-CYTOSOL)
   Genes: PENSP3T00000001163

40. L-glutamate:tRNA(Glu) ligase (AMP-forming) (r0773)
   transfer RNA + L-glutamate + ATP => diphosphate + an L-glutamyl-[tRNAGlu] + AMP  (CCO-CYTOSOL)
   Genes: PENSP3T00000011547

41. no name ENZRXN-19875 (RXN-12905)
   ethylamine + L-glutamate + ATP => gamma-glutamyl-ethylamide + H+ + ADP + phosphate  (CCO-CYTOSOL)
   Genes: PENSP3T00000001718

42. folylpolyglutamate synthetase (r0135)
   ATP + L-glutamate + tetrahydropteroyl mono-L-glutamate => phosphate + ADP + a tetrahydrofolate  (CCO-CYTOSOL)
   Genes: PENSP3T00000007503

43. L-glutamate:NADP+ oxidoreductase (deaminating) (r0553)
   NADPH + 2-oxoglutarate + ammonia => L-glutamate + H2O + NADP+  (CCO-CYTOSOL)
   Genes: PENSP3T00000004214 or PENSP3T00000006358

44. no name ENZRXN0-6403 (1.8.4.14-RXN)
   H2O + L-methionine + an oxidized thioredoxin <=> L-methionine-(R)-S-oxide + a reduced thioredoxin  (CCO-CYTOSOL)
   Genes: PENSP3T00000001559

45. ribonucleoside-triphosphate reductase (r0432)
   a reduced thioredoxin + ATP => an oxidized thioredoxin + H2O + dATP  (CCO-CYTOSOL)
   Genes: PENSP3T00000006103

46. no name ENZRXN0-442 (RXN0-384)
   dATP + H2O <=> diphosphate + dAMP + H+  (CCO-CYTOSOL)
   Genes: PENSP3T00000010131

47. no name ENZRXN0-7737 (RXN-14161_1)
   dAMP + H2O => phosphate + 2'-deoxyadenosine  (CCO-CYTOSOL)
   Genes: PENSP3T00000002158 or PENSP3T00000009086

48. no name ENZRXN-21353 (RXN-14099)
   2'-deoxyadenosine + UTP <=> dAMP + H+ + UDP  (CCO-CYTOSOL)

49. ATP diphosphate-lyase (cyclizing; 3apos,5apos-cyclic-AMP-forming) (r0338)
   dATP => diphosphate + 3apos,5apos-cyclic dAMP  (CCO-CYTOSOL)
   Genes: PENSP3T00000000332

50. 35-cyclic nucleotide phosphodiesterase (r0354)
   3apos,5apos-cyclic dAMP + H2O => dAMP  (CCO-CYTOSOL)
   Genes: PENSP3T00000000333

51. guanylate kinase (r0403)
   GDP + dADP <=> GMP + dATP  (CCO-CYTOSOL)
   Genes: PENSP3T00000006673

52. NADPH:oxidized-thioredoxin oxidoreductase (r0419)
   an oxidized thioredoxin + NADPH => a reduced thioredoxin + NADP+  (CCO-CYTOSOL)
   Genes: PENSP3T00000004531

53. ribonucleoside-triphosphate reductase (r0434)
   a reduced thioredoxin + CTP => H2O + dCTP + an oxidized thioredoxin  (CCO-CYTOSOL)
   Genes: PENSP3T00000006103

54. no name ENZRXN66-1640 (RIBONUCLEOSIDE-DIP-REDUCTI-RXN)
   an oxidized thioredoxin + a 2'-deoxyribonucleoside 5'-diphosphate + H2O <=> a ribonucleoside diphosphate + a reduced thioredoxin  (CCO-CYTOSOL)
   Genes: PENSP3T00000006103

55. 2apos-deoxycytidine diphosphate:oxidized-thioredoxin 2apos-oxidoreductase (r0393)
   CDP + a reduced thioredoxin => an oxidized thioredoxin + H2O + dCDP  (CCO-CYTOSOL)
   Genes: PENSP3T00000002622

56. no name ENZRXN0-962 (RXN-8668)
   H2O + a [protein]-L-methionine + an oxidized thioredoxin <=> a protein-L-methionine-(S)-S-oxide + a reduced thioredoxin  (CCO-CYTOSOL)
   Genes: PENSP3T00000008210

57. 2apos-deoxyuridine 5apos-diphosphate:oxidized-thioredoxin 2apos-oxidoreductase (r0394)
   UDP + a reduced thioredoxin => an oxidized thioredoxin + dUDP + H2O  (CCO-CYTOSOL)
   Genes: PENSP3T00000002622

58. no name ENZRXN0-963 (1.8.4.12-RXN)
   H2O + a [protein]-L-methionine + an oxidized thioredoxin <=> a protein-L-methionine-(R)-S-oxide + a reduced thioredoxin  (CCO-CYTOSOL)
   Genes: PENSP3T00000007160

59. ribonucleoside-triphosphate reductase (r0435)
   UTP + a reduced thioredoxin => an oxidized thioredoxin + dUTP + H2O  (CCO-CYTOSOL)
   Genes: PENSP3T00000006103

60. adenosine 3apos,5apos-bisphosphate,sulfite:oxidized-thioredoxin oxidoreductase (3apos-phosphoadenosine-5apos-phosphosulfate -forming) (r1148)
   3'-phosphoadenylyl-sulfate + a reduced thioredoxin => adenosine 3',5'-bisphosphate + an oxidized thioredoxin + sulfite  (CCO-CYTOSOL)
   Genes: PENSP3T00000007423

61. no name ENZRXN0-6576 (325-BISPHOSPHATE-NUCLEOTIDASE-RXN)
   H2O + adenosine 3',5'-bisphosphate => AMP + phosphate  (CCO-CYTOSOL)
   Genes: PENSP3T00000003437

62. 2apos-deoxyadenosine 5apos-diphosphate:oxidized-thioredoxin 2apos-oxidoreductase (r0391)
   a reduced thioredoxin + ADP => an oxidized thioredoxin + dADP + H2O  (CCO-CYTOSOL)
   Genes: PENSP3T00000002622

63. 2apos-deoxyguanosine 5apos-diphosphate:oxidized-thioredoxin 2apos-oxidoreductase (r0392)
   GDP + a reduced thioredoxin => H2O + dGDP + an oxidized thioredoxin  (CCO-CYTOSOL)
   Genes: PENSP3T00000002622

64. ribonucleoside-triphosphate reductase (r0433)
   GTP + a reduced thioredoxin => dGTP + H2O + an oxidized thioredoxin  (CCO-CYTOSOL)
   Genes: PENSP3T00000006103

65. no name _2.1.1.3-RXN (2.1.1.3-RXN)
   dimethylsulfonioacetate + L-homocysteine <=> H+ + L-methionine + S-methylthioglycolate  (CCO-CYTOSOL)
   Genes: PENSP3T00000000146 or PENSP3T00000005639

66. no name ENZRXN-11216 (RXN0-1001_2)
   phytate + H2O => D-myo-inositol (1,2,4,5,6)-pentakisphosphate + phosphate  (CCO-PERI-BAC)
   Genes: PENSP3T00000005052

67. glycine:lipoylprotein oxidoreductase (decarboxylating and acceptor-aminomethylating) (r0634)
   glycine + a [glycine-cleavage complex H protein] N6-lipoyl-L-lysine => CO2 mitochondrial + a [glycine-cleavage complex H protein] N6-aminomethyldihydrolipoyl-L-lysine  (CCO-MIT-LUM)
   Genes: PENSP3T00000006300

68. S-aminomethyldihydrolipoylprotein:(6S)-tetrahydrofolate aminomethyltransferase (ammonia-forming) (r0635)
   a [glycine-cleavage complex H protein] N6-aminomethyldihydrolipoyl-L-lysine + tetrahydropteroyl mono-L-glutamate => NH3 mitochondrial + a 5,10-methylene-tetrahydrofolate + a [glycine-cleavage complex H protein] N6-dihydrolipoyl-L-lysine  (CCO-MIT-LUM)
   Genes: PENSP3T00000010980

69. 5-methyltetrahydrofolate:NADP+ oxidoreductase (r0131)
   NADPH + a 5,10-methylene-tetrahydrofolate => NADP+ + an N5-methyl-tetrahydrofolate  (CCO-MIT-LUM)
   Genes: PENSP3T00000006263

70. 5,10-methylenetetrahydrofolate:NADP+ oxidoreductase (r0130)
   a 5,10-methylene-tetrahydrofolate + NADP+ => NADPH + a 5,10-methenyltetrahydrofolate  (CCO-MIT-LUM)
   Genes: PENSP3T00000008550

71. 5,10-methylenetetrahydrofolate:3-methyl-2-oxobutanoate hydroxymethyltransferase (r0461)
   Water mitochondrion + a 5,10-methylene-tetrahydrofolate + 3-methyl-2-oxobutanoate => tetrahydropteroyl mono-L-glutamate + 2-dehydropantoate  (CCO-MIT-LUM)
   Genes: PENSP3T00000011987

72. 5,6,7,8-tetrahydrofolate:NADP+ oxidoreductase (r0143)
   NADPH + dihydrofolate mitochondrion <=> tetrahydropteroyl mono-L-glutamate + NADP+  (CCO-MIT-LUM)
   Genes: PENSP3T00000010871

73. formate:tetrahydrofolate ligase (ADP-forming) (r0133)
   tetrahydropteroyl mono-L-glutamate + ATP + formate => ADP + an N10-formyl-tetrahydrofolate + phosphate  (CCO-MIT-LUM)
   Genes: PENSP3T00000008550

74. 5-formyltetrahydrofolate cyclo-ligase (r0134)
   an N10-formyl-tetrahydrofolate + ATP => ADP + an N5-methyl-tetrahydrofolate + phosphate  (CCO-MIT-LUM)
   Genes: PENSP3T00000006610

75. 5,10-methenyltetrahydrofolate 5-hydrolase (decyclizing) (r0132)
   an N10-formyl-tetrahydrofolate => Water mitochondrion + a 5,10-methenyltetrahydrofolate  (CCO-MIT-LUM)
   Genes: PENSP3T00000008550

76. cis-aconitate hydratase (ACONITATEHYDR-RXN_1)
   cis-aconitate + Water mitochondrion <=> D-threo-isocitrate  (CCO-MIT-LUM)
   Genes: PENSP3T00000004260 or PENSP3T00000009340

77. no name ENZRXN66-2686 (ISOCITRATE-DEHYDROGENASE-NAD+-RXN_1)
   D-threo-isocitrate + NAD+ => NADH + CO2 mitochondrial + 2-oxoglutarate  (CCO-MIT-LUM)
   Genes: (PENSP3T00000003106) and (PENSP3T00000007402)

78. acetyl-CoA:2-oxoglutarate C-acetyltransferase (thioester-hydrolysing, carboxymethyl forming) (r0683)
   Water mitochondrion + 2-oxoglutarate + acetyl-CoA => CoA + (2R)-homocitrate  (CCO-MIT-LUM)
   Genes: PENSP3T00000001437 or PENSP3T00000006660

79. 2-oxoglutarate:[dihydrolipoyllysine-residue succinyltransferase]-lipoyllysine 2-oxidoreductase (decarboxylating, acceptor-succinylating) (r0091)
   lipoamide-[enzyme] + 2-oxoglutarate => CO2 mitochondrial + a [2-oxoglutarate dehydrogenase E2 protein] N6-S-succinyldihydrolipoyl-L-lysine  (CCO-MIT-LUM)
   Genes: PENSP3T00000008820

80. succinyl-CoA:enzyme N6-(dihydrolipoyl)lysine S-succinyltransferase (r0092)
   a [2-oxoglutarate dehydrogenase E2 protein] N6-S-succinyldihydrolipoyl-L-lysine + CoA => succinyl-CoA + dihydrolipoamide-[enzyme]  (CCO-MIT-LUM)
   Genes: PENSP3T00000009134

81. enzyme N6-(dihydrolipoyl)lysine:NAD+ oxidoreductase (r0668)
   NAD+ + dihydrolipoamide-[enzyme] => NADH + lipoamide-[enzyme]  (CCO-MIT-LUM)
   Genes: PENSP3T00000007418

82. (S)-3-methyl-2-oxopentanoate:[dihydrolipoyllysine-residue (2-methylpropanoyl)transferase] lipoyllysine 2-oxidoreductase (decarboxylating, acceptor-2-methylpropanoylating) (r0663)
   lipoamide-[enzyme] + (S)-3-methyl-2-oxopentanoate => an [apo BCAA dehydrogenase E2 protein] N6-S-[2-methylbutanoyl]dihydrolipoyl-L-lysine + CO2 mitochondrial  (CCO-MIT-LUM)
   Genes: PENSP3T00000009752

83. (S)-2-methylbutanoyl-CoA:enzyme N6-(dihydrolipoyl)lysine S-(2-methylbutanoyl)transferase (r0666)
   CoA + an [apo BCAA dehydrogenase E2 protein] N6-S-[2-methylbutanoyl]dihydrolipoyl-L-lysine => dihydrolipoamide-[enzyme] + 2-methylbutanoyl-CoA  (CCO-MIT-LUM)
   Genes: PENSP3T00000000129

84. (S)-2-methylbutanoyl-CoA:acceptor 2,3-oxidoreductase (r0671)
   2-methylbutanoyl-CoA + FAD => (E)-2-methylcrotonoyl-CoA + FADH2  (CCO-MIT-LUM)
   Genes: PENSP3T00000004611

85. dihydrolipoamide:NAD+ oxidoreductase (r0024)
   NAD+ + dihydrolipoamide-[enzyme] => lipoamide-[enzyme] + NADH  (CCO-MIT-LUM)
   Genes: PENSP3T00000007418

86. 4-methyl-2-oxopentanoate:[dihydrolipoyllysine-residue (2-methylpropanoyl)transferase] lipoyllysine 2-oxidoreductase (decarboxylating, acceptor-2-methylpropanoylating) (r0664)
   lipoamide-[enzyme] + 4-methyl-2-oxopentanoate => a [apo BCAA dehydrogenase E2 protein] N6-S-[3-methylbutanoyl]dihydrolipoyl-L-lysine + CO2 mitochondrial  (CCO-MIT-LUM)
   Genes: PENSP3T00000009752

87. 3-methylbutanoyl-CoA:enzyme N6-(dihydrolipoyl)lysine S-(3-methylbutanoyl)transferase (r0667)
   CoA + a [apo BCAA dehydrogenase E2 protein] N6-S-[3-methylbutanoyl]dihydrolipoyl-L-lysine => dihydrolipoamide-[enzyme] + isovaleryl-CoA  (CCO-MIT-LUM)
   Genes: PENSP3T00000000129

88. pyruvate:[dihydrolipoyllysine-residue acetyltransferase]-lipoyllysine 2-oxidoreductase (decarboxylating, acceptor-acetylating) (r0022)
   lipoamide-[enzyme] + pyruvate => CO2 mitochondrial + a [pyruvate dehydrogenase E2 protein] N6-S-acetyldihydrolipoyl-L-lysine  (CCO-MIT-LUM)
   Genes: PENSP3T00000005671 or PENSP3T00000008844

89. 2-oxobutanoate:[dihydrolipoyllysine-residue propionyltransferase]-lipoyllysine 2-oxidoreductase (decarboxylating, acceptor-propionylating) (r0072)
   2-oxobutanoate + lipoamide-[enzyme] => CO2 mitochondrial + S-propionyldihydrolipoamide-[enzyme]  (CCO-MIT-LUM)
   Genes: PENSP3T00000008820

90. propionyl-CoA:enzyme N6-(dihydrolipoyl)lysine S-propionyltransferase (r0073)
   S-propionyldihydrolipoamide-[enzyme] + CoA => dihydrolipoamide-[enzyme] + propanoyl-CoA  (CCO-MIT-LUM)
   Genes: PENSP3T00000009134

91. carnitine O-acetyltransferase (r1107)
   L-carnitine + propanoyl-CoA <=> an O-acyl-L-carnitine + CoA  (CCO-MIT-LUM)
   Genes: PENSP3T00000005775

92. 3-methyl-2-oxobutanoate:[dihydrolipoyllysine-residue (2-methylpropanoyl)transferase] lipoyllysine 2-oxidoreductase (decarboxylating, acceptor-2-methylpropanoylating) (r0662)
   3-methyl-2-oxobutanoate + lipoamide-[enzyme] => CO2 mitochondrial + an [apo BCAA dehydrogenase E2 protein] N6-S-[2-methylpropanoyl]dihydrolipoyl-L-lysine  (CCO-MIT-LUM)
   Genes: PENSP3T00000009752

93. 2-methylpropanoyl-CoA:enzyme N6-(dihydrolipoyl)lysine S-(2-methylpropanoyl)transferase (r0665)
   CoA + an [apo BCAA dehydrogenase E2 protein] N6-S-[2-methylpropanoyl]dihydrolipoyl-L-lysine => isobutanoyl-CoA + dihydrolipoamide-[enzyme]  (CCO-MIT-LUM)
   Genes: PENSP3T00000000129

94. 2-oxoadipate:lipoamde 2-oxidoreductase(decarboxylating and acceptor-succinylating) (r0738)
   lipoamide-[enzyme] + 2-oxoadipate => S-glutaryldihydrolipoamide-[enzyme] + CO2 mitochondrial  (CCO-MIT-LUM)
   Genes: PENSP3T00000008820

95. glutaryl-CoA:dihydrolipoamide S-succinyltransferase (r0737)
   S-glutaryldihydrolipoamide-[enzyme] + CoA => glutaryl-CoA + dihydrolipoamide-[enzyme]  (CCO-MIT-LUM)
   Genes: PENSP3T00000009134

96. glutaryl-CoA:(acceptor) 2,3-oxidoreductase (decarboxylating) (r0739)
   glutaryl-CoA + FAD => CO2 mitochondrial + FADH2 + crotonyl-CoA  (CCO-MIT-LUM)
   Genes: PENSP3T00000007328

97. butanoyl-CoA:oxygen 2-oxidoreductase (r0821)
   crotonyl-CoA + FADH2 => FAD + butanoyl-CoA  (CCO-MIT-LUM)
   Genes: PENSP3T00000004611

98. acyl-CoA dehydrogenase (r0927)
   FAD + butanoyl-CoA => FADH2 + crotonyl-CoA  (CCO-MIT-LUM)
   Genes: PENSP3T00000004117 or PENSP3T00000004127 or PENSP3T00000004902

99. carnitine O-acetyltransferase (r1038)
   L-carnitine + butanoyl-CoA <=> CoA + butyrylcarnitine  (CCO-MIT-LUM)
   Genes: PENSP3T00000005775

100. no name ENZRXN-14526 (SUCCINATE--COA-LIGASE-GDP-FORMING-RXN_1)
   GTP + succinate + CoA <=> succinyl-CoA + GDP + phosphate  (CCO-MIT-LUM)
   Genes: PENSP3T00000010859

101. succinyl CoA synthesis (SUCCCOASYN-RXN_1)
   CoA + ATP + succinate <=> succinyl-CoA + ADP + phosphate  (CCO-MIT-LUM)
   Genes: (PENSP3T00000010859 or PENSP3T00000006181) and (PENSP3T00000004077)

102. acetyl-CoA hydrolase (r0056)
   acetyl-CoA + Water mitochondrion => CoA + acetate mitochondrial  (CCO-MIT-LUM)
   Genes: PENSP3T00000009588

103. acetate:CoA ligase (AMP-forming) (r0026)
   ATP + CoA + acetate mitochondrial => acetyl-CoA + diphosphate + AMP  (CCO-MIT-LUM)
   Genes: PENSP3T00000003428 or PENSP3T00000005294

104. N,N-dimethylglycine oxidase (r0630)
   Water mitochondrion + dimethylglycine + FAD => formaldehyde + sarcosine + FADH2  (CCO-MIT-LUM)
   Genes: PENSP3T00000001066

105. ADP/ATP/phosphate mitochondrial shuttle (r1178)
   ADP [CCO-CYTOSOL] + phosphate [CCO-CYTOSOL] + H+ [CCO-CYTOSOL] + ATP [CCO-MIT-LUM] + Water mitochondrion [CCO-MIT-LUM] => ATP [CCO-CYTOSOL] + phosphate [CCO-MIT-LUM] + H+ [CCO-MIT-LUM] + ADP [CCO-MIT-LUM] + H2O [CCO-CYTOSOL]
   Genes: PENSP3T00000000732

106. enoyl-CoA hydratase (r0936)
   trans-pentadec-2-enoyl-CoA + Water mitochondrion <=> 3-hydroxypentadecanoyl-CoA  (CCO-MIT-LUM)
   Genes: PENSP3T00000000007

107. 3-hydroxyacyl-CoA dehydrogenase (r0937)
   3-hydroxypentadecanoyl-CoA + NAD+ => NADH + 3-oxopentadecanoyl-CoA  (CCO-MIT-LUM)
   Genes: PENSP3T00000001137

108. 3-ketoacyl-CoA thiolase (r0938)
   CoA + 3-oxopentadecanoyl-CoA => 6-trans-tridecenoyl-CoA + acetyl-CoA  (CCO-MIT-LUM)
   Genes: PENSP3T00000007876

109. carnitine O-acetyltransferase (r1047)
   6-trans-tridecenoyl-CoA + L-carnitine <=> CoA + tridecanoylcarnitine  (CCO-MIT-LUM)
   Genes: PENSP3T00000005775

110. acyl-CoA dehydrogenase (r0939)
   FAD + 6-trans-tridecenoyl-CoA => 2-trans-6-trans-tridecadienoyl-CoA + FADH2  (CCO-MIT-LUM)
   Genes: PENSP3T00000004117 or PENSP3T00000004127 or PENSP3T00000004902

111. enoyl-CoA hydratase (r0940)
   2-trans-6-trans-tridecadienoyl-CoA + Water mitochondrion <=> (3R)-hydroxy, 6-trans-tridecenoyl-CoA  (CCO-MIT-LUM)
   Genes: PENSP3T00000000007

112. 3-hydroxyacyl-CoA dehydrogenase (r0941)
   NAD+ + (3R)-hydroxy, 6-trans-tridecenoyl-CoA => NADH + 6-trans-3-oxo-tridecenoyl-CoA  (CCO-MIT-LUM)
   Genes: PENSP3T00000001137

113. 3-ketoacyl-CoA thiolase (r0942)
   CoA + 6-trans-3-oxo-tridecenoyl-CoA => acetyl-CoA + 3-trans-undecenoyl-CoA  (CCO-MIT-LUM)
   Genes: PENSP3T00000007876

114. carnitine O-acetyltransferase (r1042)
   3-trans-undecenoyl-CoA + L-carnitine <=> undecanoylcarnitine + CoA  (CCO-MIT-LUM)
   Genes: PENSP3T00000005775

115. acyl-CoA dehydrogenase (r0943)
   FAD + 3-trans-undecenoyl-CoA => FADH2 + 2-trans-undecenoyl-CoA  (CCO-MIT-LUM)
   Genes: PENSP3T00000004117 or PENSP3T00000004127 or PENSP3T00000004902

116. enoyl-CoA hydratase (r0944)
   Water mitochondrion + 2-trans-undecenoyl-CoA <=> (3R)-hydroxy-undecanoyl-CoA  (CCO-MIT-LUM)
   Genes: PENSP3T00000000007

117. 3-hydroxyacyl-CoA dehydrogenase (r0945)
   (3R)-hydroxy-undecanoyl-CoA + NAD+ => 3-oxoundecanoyl-CoA + NADH  (CCO-MIT-LUM)
   Genes: PENSP3T00000001137

118. 3-ketoacyl-CoA thiolase (r0946)
   3-oxoundecanoyl-CoA + CoA => nonanoyl-CoA + acetyl-CoA  (CCO-MIT-LUM)
   Genes: PENSP3T00000007876

119. acyl-CoA dehydrogenase (r0947)
   FAD + nonanoyl-CoA => 2-trans-nonenoyl-CoA + FADH2  (CCO-MIT-LUM)
   Genes: PENSP3T00000004117 or PENSP3T00000004127 or PENSP3T00000004902

120. enoyl-CoA hydratase (r0948)
   2-trans-nonenoyl-CoA + Water mitochondrion <=> (3R)-hydroxy-nonanoyl-CoA  (CCO-MIT-LUM)
   Genes: PENSP3T00000000007

121. 3-hydroxyacyl-CoA dehydrogenase (r0949)
   NAD+ + (3R)-hydroxy-nonanoyl-CoA => 3-oxononanoyl-CoA + NADH  (CCO-MIT-LUM)
   Genes: PENSP3T00000001137

122. 3-ketoacyl-CoA thiolase (r0950)
   CoA + 3-oxononanoyl-CoA => heptanoyl-CoA + acetyl-CoA  (CCO-MIT-LUM)
   Genes: PENSP3T00000007876

123. carnitine O-acetyltransferase (r1030)
   heptanoyl-CoA + L-carnitine <=> heptanoylcarnitine + CoA  (CCO-MIT-LUM)
   Genes: PENSP3T00000005775

124. acyl-CoA dehydrogenase (r0951)
   heptanoyl-CoA + FAD => FADH2 + trans-hept-2-enoyl-CoA  (CCO-MIT-LUM)
   Genes: PENSP3T00000004117 or PENSP3T00000004127 or PENSP3T00000004902

125. enoyl-CoA hydratase (r0952)
   Water mitochondrion + trans-hept-2-enoyl-CoA <=> 3-hydroxy-heptanoyl-CoA  (CCO-MIT-LUM)
   Genes: PENSP3T00000000007

126. 3-hydroxyacyl-CoA dehydrogenase (r0953)
   NAD+ + 3-hydroxy-heptanoyl-CoA => NADH + 3-oxoheptanoyl-CoA  (CCO-MIT-LUM)
   Genes: PENSP3T00000001137

127. 3-ketoacyl-CoA thiolase (r0954)
   3-oxoheptanoyl-CoA + CoA => acetyl-CoA + pentanoyl-CoA  (CCO-MIT-LUM)
   Genes: PENSP3T00000007876

128. acyl-CoA dehydrogenase (r0955)
   pentanoyl-CoA + FAD => trans-pent-2-enoyl-CoA + FADH2  (CCO-MIT-LUM)
   Genes: PENSP3T00000004117 or PENSP3T00000004127 or PENSP3T00000004902

129. enoyl-CoA hydratase (r0956)
   Water mitochondrion + trans-pent-2-enoyl-CoA <=> 3-hydroxy-pentanoyl-CoA  (CCO-MIT-LUM)
   Genes: PENSP3T00000000007

130. 3-hydroxyacyl-CoA dehydrogenase (r0957)
   NAD+ + 3-hydroxy-pentanoyl-CoA => 3-oxopentanoyl-CoA + NADH  (CCO-MIT-LUM)
   Genes: PENSP3T00000001137

131. carnitine O-acetyltransferase (r1106)
   pentanoyl-CoA + L-carnitine <=> pentanoylcarnitine + CoA  (CCO-MIT-LUM)
   Genes: PENSP3T00000005775

132. carnitine O-acetyltransferase (r1036)
   nonanoyl-CoA + L-carnitine <=> CoA + nonanoylcarnitine  (CCO-MIT-LUM)
   Genes: PENSP3T00000005775

133. enoyl-CoA hydratase (r0898)
   Water mitochondrion + trans-C20-2-enoyl-CoA <=> 3-hydroxyicosanoyl-CoA  (CCO-MIT-LUM)
   Genes: PENSP3T00000000007

134. 3-hydroxyacyl-CoA dehydrogenase (r0900)
   3-hydroxyicosanoyl-CoA + NAD+ => 3-oxoicosanoyl-CoA + NADH  (CCO-MIT-LUM)
   Genes: PENSP3T00000001137

135. 3-ketoacyl-CoA thiolase (r0902)
   CoA + 3-oxoicosanoyl-CoA => acetyl-CoA + stearoyl-CoA  (CCO-MIT-LUM)
   Genes: PENSP3T00000007876

136. acyl-CoA dehydrogenase (r0895)
   FAD + stearoyl-CoA => FADH2 + trans-octadec-2-enoyl-CoA  (CCO-MIT-LUM)
   Genes: PENSP3T00000004117 or PENSP3T00000004127 or PENSP3T00000004902

137. enoyl-CoA hydratase (r0897)
   Water mitochondrion + trans-octadec-2-enoyl-CoA <=> (S)-3-hydroxy-stearoyl-CoA  (CCO-MIT-LUM)
   Genes: PENSP3T00000000007

138. 3-hydroxyacyl-CoA dehydrogenase (r0899)
   (S)-3-hydroxy-stearoyl-CoA + NAD+ => 3-oxo-stearoyl-CoA + NADH  (CCO-MIT-LUM)
   Genes: PENSP3T00000001137

139. 3-ketoacyl-CoA thiolase (r0901)
   3-oxo-stearoyl-CoA + CoA => acetyl-CoA + palmitoyl-CoA  (CCO-MIT-LUM)
   Genes: PENSP3T00000007876

140. acyl-CoA dehydrogenase (r0903)
   palmitoyl-CoA + FAD => FADH2 + trans-hexadec-2-enoyl-CoA  (CCO-MIT-LUM)
   Genes: PENSP3T00000004117 or PENSP3T00000004127 or PENSP3T00000004902

141. carnitine O-acetyltransferase (r1098)
   L-carnitine + stearoyl-CoA <=> stearoylcarnitine + CoA  (CCO-MIT-LUM)
   Genes: PENSP3T00000005775

142. diphosphate phosphohydrolase (r0115)
   diphosphate + Water mitochondrion => 2 phosphate  (CCO-MIT-LUM)
   Genes: PENSP3T00000001503

143. homoisocitrate hydro-lyase (r0685)
   cis-homoaconitate + Water mitochondrion <=> (1R,2S)-homoisocitrate  (CCO-MIT-LUM)
   Genes: PENSP3T00000005281

144. enoyl-CoA hydratase (r0924)
   trans-hex-2-enoyl-CoA + Water mitochondrion <=> (S)-3-hydroxyhexanoyl-CoA  (CCO-MIT-LUM)
   Genes: PENSP3T00000000007

145. L-glutamate:NAD+ oxidoreductase (deaminating) (r0552)
   L-glutamate + Water mitochondrion + NAD+ => NH3 mitochondrial + NADH + 2-oxoglutarate  (CCO-MIT-LUM)
   Genes: PENSP3T00000004417

146. 5,10-methylenetetrahydrofolate:glycine hydroxymethyltransferase (r0149)
   Water mitochondrion + a 5,10-methylene-tetrahydrofolate + glycine <=> L-serine + tetrahydropteroyl mono-L-glutamate  (CCO-MIT-LUM)
   Genes: PENSP3T00000004321 or PENSP3T00000004543 or PENSP3T00000005836 or PENSP3T00000011084

147. no name ACONITATEDEHYDR-ENZRXN (ACONITATEDEHYDR-RXN_2)
   citrate <=> Water mitochondrion + cis-aconitate  (CCO-MIT-LUM)
   Genes: PENSP3T00000010440

148. enoyl-CoA hydratase (r0912)
   Water mitochondrion + trans-dodec-2-enoyl-CoA <=> (S)-3-hydroxydodecanoyl-CoA  (CCO-MIT-LUM)
   Genes: PENSP3T00000000007

149. 3-hydroxyacyl-CoA dehydrogenase (r0913)
   NAD+ + (S)-3-hydroxydodecanoyl-CoA => 3-oxododecanoyl-CoA + NADH  (CCO-MIT-LUM)
   Genes: PENSP3T00000001137

150. 3-ketoacyl-CoA thiolase (r0914)
   3-oxododecanoyl-CoA + CoA => decanoyl-CoA + acetyl-CoA  (CCO-MIT-LUM)
   Genes: PENSP3T00000007876

151. acyl-CoA dehydrogenase (r0915)
   FAD + decanoyl-CoA => trans-dec-2-enoyl-CoA + FADH2  (CCO-MIT-LUM)
   Genes: PENSP3T00000004117 or PENSP3T00000004127 or PENSP3T00000004902

152. carnitine O-acetyltransferase (r1073)
   L-carnitine + decanoyl-CoA <=> CoA + decanoylcarnitine  (CCO-MIT-LUM)
   Genes: PENSP3T00000005775

153. fumarate hydration (FUMHYDR-RXN_2)
   (S)-malate <=> Water mitochondrion + fumarate  (CCO-MIT-LUM)
   Genes: PENSP3T00000000019

154. succinate:(acceptor) oxidoreductase (r0096)
   fumarate + FADH2 => FAD + succinate  (CCO-MIT-LUM)
   Genes: PENSP3T00000006215

155. enoyl-CoA hydratase (r0932)
   Water mitochondrion + 10-trans-heptadecenoyl-CoA <=> 3-hydroxyheptadecanoyl-CoA  (CCO-MIT-LUM)
   Genes: PENSP3T00000000007

156. 3-hydroxyacyl-CoA dehydrogenase (r0933)
   3-hydroxyheptadecanoyl-CoA + NAD+ => NADH + 3-oxoheptadecanoyl-CoA  (CCO-MIT-LUM)
   Genes: PENSP3T00000001137

157. 3-ketoacyl-CoA thiolase (r0934)
   3-oxoheptadecanoyl-CoA + CoA => acetyl-CoA + pentadecanoyl-CoA  (CCO-MIT-LUM)
   Genes: PENSP3T00000007876

158. carnitine O-acetyltransferase (r1052)
   L-carnitine + pentadecanoyl-CoA <=> pentadecanoylcarnitine + CoA  (CCO-MIT-LUM)
   Genes: PENSP3T00000005775

159. acyl-CoA dehydrogenase (r0935)
   pentadecanoyl-CoA + FAD => FADH2 + trans-pentadec-2-enoyl-CoA  (CCO-MIT-LUM)
   Genes: PENSP3T00000004117 or PENSP3T00000004127 or PENSP3T00000004902

160. 10-formyltetrahydrofolate:L-methionyl-tRNA N-formyltransferase (r0148)
   an N10-formyl-tetrahydrofolate + an L-methionyl-[elongator tRNAmet] => tetrahydropteroyl mono-L-glutamate + an N-formyl-L-methionyl-[initiator tRNAmet]  (CCO-MIT-LUM)
   Genes: PENSP3T00000000815

161. Aliphatic-amine oxidase (AMINEOXID-RXN_1)
   H2O + an aliphatic amine + oxygen => ammonium + an aldehyde + hydrogen peroxide  (CCO-PERI-BAC)
   Genes: PENSP3T00000003976

162. no name ENZRXN0-6260 (RXN-7607_1)
   H2O + IMP => inosine + phosphate  (CCO-CYTOSOL)
   Genes: PENSP3T00000007512

163. no name ENZRXN0-7653 (RXN-14143_1)
   H2O + dUMP => 2'-deoxyuridine + phosphate  (CCO-CYTOSOL)
   Genes: PENSP3T00000002158 or PENSP3T00000009086

164. no name ENZRXN-12099 (L-IDITOL-2-DEHYDROGENASE-RXN)
   NAD+ + L-iditol <=> H+ + NADH + keto-L-sorbose  (CCO-CYTOSOL)
   Genes: PENSP3T00000006417

165. D-sorbitol dehydrogenase (acceptor) (r0177)
   keto-L-sorbose + NADH => NAD+ + D-sorbitol  (CCO-CYTOSOL)
   Genes: PENSP3T00000006417

166. no name SORBOSE-5-DEHYDROGENASE-NADP+-RXN (SORBOSE-5-DEHYDROGENASE-NADP+-RXN)
   NADP+ + keto-L-sorbose <=> NADPH + H+ + 5-dehydro-D-fructose  (CCO-CYTOSOL)
   Genes: PENSP3T00000010036 or PENSP3T00000010420

167. no name ENZRXN66-2309 (3.4.13.20-RXN)
   a dipetide with L-histidine at the C-terminal + H2O => L-histidine + a standard alpha amino acid  (CCO-CYTOSOL)
   Genes: PENSP3T00000009143

168. no name RXN-14438 (RXN-14438)
   S-adenosyl-L-methionine + L-histidine => H+ + S-adenosyl-L-homocysteine + Nalpha-methyl-L-histidine  (CCO-CYTOSOL)
   Genes: PENSP3T00000011635

169. no name ENZRXN-24036 (RXN-16891)
   [protein]-Nomega-methyl-L-arginine + S-adenosyl-L-methionine <=> S-adenosyl-L-homocysteine + [protein]-Nomega,Nomega-dimethyl-L-arginine + H+  (CCO-CYTOSOL)
   Genes: PENSP3T00000008435

170. no name ENZRXN-24034 (RXN-16890)
   a [protein]-L-arginine + S-adenosyl-L-methionine <=> H+ + S-adenosyl-L-homocysteine + [protein]-N5-methyl-L-arginine  (CCO-CYTOSOL)
   Genes: PENSP3T00000006894

171. no name ENZRXN-18575 (S-ADENOSYLHOMOCYSTEINE-DEAMINASE-RXN)
   H2O + S-adenosyl-L-homocysteine <=> S-Inosyl-L-homocysteine + ammonium  (CCO-CYTOSOL)
   Genes: PENSP3T00000005024

172. no name ENZRXN-24039 (RXN-16892)
   [protein]-Nomega-methyl-L-arginine + S-adenosyl-L-methionine <=> S-adenosyl-L-homocysteine + [protein]-Nomega,N'omega-dimethyl-L-arginine + H+  (CCO-CYTOSOL)
   Genes: PENSP3T00000000403

173. L-histidine:tRNA(His) ligase (AMP-forming) (r0780)
   transfer RNA + L-histidine + ATP => diphosphate + AMP + an L-histidyl-[tRNAhis]  (CCO-CYTOSOL)
   Genes: PENSP3T00000008811

174. L-aspartate:tRNA(Asp) ligase (AMP-forming) (r0765)
   transfer RNA + ATP + L-aspartate => an L-aspartyl-[tRNAAsn] + AMP + diphosphate  (CCO-MIT-LUM)
   Genes: PENSP3T00000004880

175. no name ENZRXN-13394 (NADPYROPHOSPHAT-RXN_1)
   NAD+ + H2O => 2 H+ + beta-nicotinamide D-ribonucleotide + AMP  (CCO-PERI-BAC)
   Genes: PENSP3T00000008138

176. chitinase (r0319)
   2 chitin + H2O => chitobiose  (CCO-EXTRACELLULAR)
   Genes: PENSP3T00000002600 or PENSP3T00000005449 or PENSP3T00000010269 or PENSP3T00000010435

177. chitobiose N-acetylglucosaminohydrolase (r0317)
   chitobiose + H2O => 2 N-acetyl-D-glucosamine  (CCO-EXTRACELLULAR)
   Genes: PENSP3T00000009688

178. no name ENZRXN8J2-721 (3.2.1.89-RXN)
   H2O + a plant arabinogalactan type I => a galactotetraose  (CCO-CYTOSOL)
   Genes: PENSP3T00000003481

179. no name ENZRXN-24228 (2.3.1.164-RXN)
   phenylacetyl-CoA + isopenicillin N + H2O <=> CoA + H+ + L-2-aminoadipate + penicillin G  (CCO-CYTOSOL)
   Genes: PENSP3T00000009557

180. no name ENZRXN3O-943 (RXN-16756)
   L-2-aminoadipate + H+ + NADPH + ATP => NADP+ + diphosphate + (S)-2-amino-6-oxohexanoate + AMP  (CCO-CYTOSOL)

181. L-2-aminoadipate-6-semialdehyde:NADP+ 6-oxidoreductase (r0692)
   NADP+ + H2O + (S)-2-amino-6-oxohexanoate => NADPH + L-2-aminoadipate  (CCO-CYTOSOL)
   Genes: PENSP3T00000008091

182. no name ENZRXN-24244 (RXN-17099)
   H2O + penicillin G <=> 6-aminopenicillanate + phenylacetate  (CCO-CYTOSOL)
   Genes: PENSP3T00000009557

183. no name ENZRXN-22303 (RXN-15041)
   H2O + a D-aminoacyl-[tRNA] => H+ + a D-amino acid + an uncharged tRNA  (CCO-CYTOSOL)
   Genes: PENSP3T00000008021

184. no name ENZRXN-15924 (D-AMINO-ACID-OXIDASE-RXN)
   a D-amino acid + H2O + oxygen => ammonium + hydrogen peroxide + a 2-oxo carboxylate  (CCO-CYTOSOL)
   Genes: PENSP3T00000001033

185. no name ENZRXN-19500 (PYRUVATE-DECARBOXYLASE-RXN)
   H+ + a 2-oxo carboxylate <=> an aldehyde + CO2  (CCO-CYTOSOL)
   Genes: PENSP3T00000009664

186. no name ENZRXN66-2201 (ALDHDEHYDROG-RXN)
   H2O + an aldehyde + NAD+ => 2 H+ + NADH + a carboxylate  (CCO-CYTOSOL)
   Genes: PENSP3T00000002660 or PENSP3T00000003596 or PENSP3T00000003832 or PENSP3T00000004362 or PENSP3T00000006216 or PENSP3T00000010566

187. no name ENZRXN0-6314 (ACYLPHOSPHATASE-RXN)
   H2O + an acyl phosphate <=> H+ + phosphate + a carboxylate  (CCO-CYTOSOL)
   Genes: PENSP3T00000007125

188. no name ENZRXN-11906 (3.5.5.1-RXN)
   2 H2O + a nitrile <=> a carboxylate + ammonium  (CCO-CYTOSOL)
   Genes: PENSP3T00000007454 or PENSP3T00000007689

189. no name ACYL-LYSINE-DEACYLASE-RXN (ACYL-LYSINE-DEACYLASE-RXN)
   H2O + an N6acyl-L-lysine <=> a carboxylate + L-lysine  (CCO-CYTOSOL)
   Genes: PENSP3T00000007254

190. L-lysine:tRNALys ligase (AMP-forming) (r0785)
   ATP + L-lysine + transfer RNA => diphosphate + AMP + an L-lysyl-[tRNAlys]  (CCO-CYTOSOL)
   Genes: PENSP3T00000004355 or PENSP3T00000005268

191. no name ENZRXN-21760 (ALCOHOL-DEHYDROG-GENERIC-RXN)
   a primary alcohol + NAD+ <=> an aldehyde + NADH + H+  (CCO-CYTOSOL)
   Genes: PENSP3T00000010573 or PENSP3T00000011662

192. L-proline:NADP+ 5-oxidoreductase (r0579)
   (S)-1-pyrroline-5-carboxylate + NADPH => NADP+ + L-proline  (CCO-CYTOSOL)
   Genes: PENSP3T00000002195

193. L-proline:tRNA(Pro) ligase (AMP-forming) (r0770)
   transfer RNA + L-proline + ATP => AMP + diphosphate + an L-prolyl-[tRNApro]  (CCO-CYTOSOL)
   Genes: PENSP3T00000003793

194. phosphatidylinositol 4-kinase (r0537)
   ATP + an L-1-phosphatidyl-inositol => a 1-phosphatidyl-1D-myo-inositol 4-phosphate + ADP  (CCO-CYTOSOL)
   Genes: PENSP3T00000010049

195. ATP:1-phosphatidyl-1D-myo-inositol-4-phosphate 5-phosphotransferase (r0538)
   ATP + a 1-phosphatidyl-1D-myo-inositol 4-phosphate => a 1-phosphatidyl-1D-myo-inositol 4,5-bisphosphate + ADP  (CCO-CYTOSOL)
   Genes: PENSP3T00000006174

196. ATP:D-fructose 6-phosphotransferase (r0179)
   ATP + keto-D-fructose => ADP + beta-D-fructofuranose 6-phosphate  (CCO-CYTOSOL)
   Genes: PENSP3T00000007254 or PENSP3T00000007708

197. alpha-D-glucose 6-phosphate ketol-isomerase (r0006)
   alpha-D-glucose 6-phosphate <=> beta-D-fructofuranose 6-phosphate  (CCO-CYTOSOL)
   Genes: PENSP3T00000003146

198. D-mannose-6-phosphate aldose-ketose-isomerase (r0178)
   beta-D-fructofuranose 6-phosphate <=> alpha-D-mannopyranose 6-phosphate  (CCO-CYTOSOL)
   Genes: PENSP3T00000000081

199. D-mannose 6-phosphate 1,6-phosphomutase (r0184)
   alpha-D-mannose 1-phosphate <=> alpha-D-mannopyranose 6-phosphate  (CCO-CYTOSOL)
   Genes: PENSP3T00000007284

200. no name ENZRXN-22046 (RXN-14815)
   alpha-D-mannopyranose 6-phosphate <=> beta-D-mannopyranose 6-phosphate  (CCO-CYTOSOL)
   Genes: PENSP3T00000003564

201. beta-D-glucose 6-phosphate ketol-isomerase (r0007)
   beta-D-fructofuranose 6-phosphate <=> beta-D-glucose 6-phosphate  (CCO-CYTOSOL)
   Genes: PENSP3T00000003146

202. glucosamine-fructose-6-phosphate aminotransferase (r0557)
   beta-D-fructofuranose 6-phosphate + L-glutamine => L-glutamate + alpha-D-glucosamine 6-phosphate  (CCO-CYTOSOL)
   Genes: PENSP3T00000001136 or PENSP3T00000011048